Pyridoxine 5'-phosphate biosynthesis in Glaciimonas immobilis

Class: Cofactor biosynthesis. Proteins placed by automatic annotation (unreviewed entries).

Sub-pathway: pyridoxine 5'-phosphate from D-erythrose 4-phosphate
Step 3 of 5: phosphoserine transaminase (EC 2.6.1.52). Genes: serC (HNR39_002152, A0A840RPK9)
  4-(phosphooxy)-L-threonine + 2-oxoglutarate = (R)-3-hydroxy-2-oxo-4-phosphooxybutanoate + L-glutamate [RHEA:16573]
  O-phospho-L-serine + 2-oxoglutarate = 3-phosphooxypyruvate + L-glutamate [RHEA:14329]
Step 4 of 5: 4-hydroxythreonine-4-phosphate dehydrogenase (EC 1.1.1.262). Genes: pdxA (HNR39_002526, A0A840RVJ5)
  4-(phosphooxy)-L-threonine + NAD(+) = 3-amino-2-oxopropyl phosphate + CO2 + NADH [RHEA:32275]
Step 5 of 5: pyridoxine 5'-phosphate synthase (EC 2.6.99.2). Genes: pdxJ (HNR39_001187, A0A840RS05)
  3-amino-2-oxopropyl phosphate + 1-deoxy-D-xylulose 5-phosphate = pyridoxine 5'-phosphate + phosphate + 2 H2O + H(+) [RHEA:15265]
